Cell cycle organisation > organelle division > mitochondrion and peroxisome division > peroxisomal fission factor (PEX11)
Durio zibethinus, MapMan bin assignment (PLAZA 5.0)

Identifier: 13.6.2.5
Parent bin: Cell cycle organisation > organelle division > mitochondrion and peroxisome division

Genes assigned to this bin (5):
- Duzib068G1002
- Duzib093G1545
- Duzib133G0636
- Duzib138G1738
- Duzib205G1221
